A KEGG organism pathway
Organism: Uruburuella suis (Prokaryotes > Bacteria > Betaproteobacteria > Uruburuella)
Derived from the reference map by orthology, which does not show that the pathway is active here.

Interactions and regulation (reference wiring, genes placed by orthology)
* LVJ78_02210 [acrA] binds LVJ78_02215 [acrB].
* The complex of LVJ78_02210 [acrA] + LVJ78_02215 [acrB] binds LVJ78_08750 [tolC].
* lpxA activates KDO2-lipid A.

Genes
* LVJ78_09675: phosphoethanolamine--lipid A transferase [K03760; EC 2.7.8.43]
* LVJ78_04365: N-acetylmuramoyl-L-alanine amidase [K01448; EC 3.5.1.28]
* LVJ78_07480: DegQ family serine endoprotease [K04771; EC 3.4.21.107]
* LVJ78_09695: thiol:disulfide interchange protein DsbA/DsbL [K03673; EC 1.8.4.15]
* LVJ78_02210: efflux RND transporter periplasmic adaptor subunit [K03585]
* LVJ78_02215: efflux RND transporter permease subunit [K18138]
* LVJ78_08750: TolC family protein [K12340]
* lpxA (LVJ78_01470): acyl-ACP--UDP-N-acetylglucosamine O-acyltransferase [K00677; EC 2.3.1.129]

This pathway is Cationic antimicrobial peptide (CAMP) resistance - Uruburuella suis.
KEGG pathway usu01503
Class: Human Diseases > Drug resistance: antimicrobial
